CoA synthesis in Bacteroides uniformis ERR2221281
Subsystem of AGORA2 Bacteroides uniformis ERR2221281, a genome-scale metabolic model of Bacteroides uniformis ERR2221281, version 2.01. It holds 11 reactions and 10 genes.

reaction | equation | compartment | EC | gene rule | PMID
MOHMT: 3-methyl-2-oxobutanoate hydroxymethyltransferase | 3-methyl-2-oxobutanoate + Water + 5,10-Methylenetetrahydrofolate → 2-Dehydropantoate + 5,6,7,8-Tetrahydrofolate | cytosol | 2.1.2.11 | ERR2221281.contigs.RAST.CDS.1151 | -
DPRr: 2 dehydropantoate 2 reductase | 2-Dehydropantoate + proton + Nicotinamide adenine dinucleotide phosphate - reduced ⇌ Nicotinamide adenine dinucleotide phosphate + (R)-Pantoate | cytosol | 1.1.1.169 | ERR2221281.contigs.RAST.CDS.645 or ERR2221281.contigs.RAST.CDS.2358 | -
PANTS: pantothenate synthase | beta-alanine + ATP + (R)-Pantoate → AMP + proton + (R)-Pantothenate + Diphosphate | cytosol | 6.3.2.1 | ERR2221281.contigs.RAST.CDS.1222 | -
PNTK: Pantothenate Kinase | ATP + (R)-Pantothenate → D-4-Phosphopantothenate + ADP + proton | cytosol | 2.7.1.33 | ERR2221281.contigs.RAST.CDS.1671 or ERR2221281.contigs.RAST.CDS.1644 | -
PPNCL3: Phosphopantothenate-Cysteine Ligase | D-4-Phosphopantothenate + ATP + L-cysteine → N-((R)-4-Phosphopantothenoyl)-L-cysteine + AMP + proton + Diphosphate | cytosol | 6.3.2.-, 6.3.2.5 | ERR2221281.contigs.RAST.CDS.2904 | -
PPCDC: Phosphopantothenoylcysteine Decarboxylase | N-((R)-4-Phosphopantothenoyl)-L-cysteine + proton → Carbon dioxide + Pantetheine 4-phosphate | cytosol | 4.1.1.36 | ERR2221281.contigs.RAST.CDS.2904 and ERR2221281.contigs.RAST.CDS.2904 | -
PTPAT: Phosphopantetheine Adenylyltransferase (Ec 2.7.7.3) | ATP + proton + Pantetheine 4-phosphate → Dephospho-CoA + Diphosphate | cytosol | - | ERR2221281.contigs.RAST.CDS.294 | -
DPCOAK: Dephospho Coenzyme A Kinase | ATP + Dephospho-CoA → ADP + Coenzyme A + proton | cytosol | 2.7.1.24 | ERR2221281.contigs.RAST.CDS.1431 | -
r0671: (R)-4-Phosphopantothenate:L-Cysteine Ligase Ec:6.3.2.5 | D-4-Phosphopantothenate + CTP + L-cysteine → N-((R)-4-Phosphopantothenoyl)-L-cysteine + CMP + proton + Diphosphate | cytosol | 6.3.2.5 | ERR2221281.contigs.RAST.CDS.2904 | -
ACPS1: acyl-carrier protein synthase | apoprotein + Coenzyme A → acyl carrier protein + proton + adenosine 3,5-bismonophosphate(4-) | cytosol | 2.7.8.7 | - | -
ACPpds: [acyl-carrier-protein] phosphodiesterase | acyl carrier protein + Water → apoprotein + proton + Pantetheine 4-phosphate | cytosol | 3.1.4.14 | ERR2221281.contigs.RAST.CDS.1929 | -

Genes: ERR2221281.contigs.RAST.CDS.1929, ERR2221281.contigs.RAST.CDS.1431, ERR2221281.contigs.RAST.CDS.645, ERR2221281.contigs.RAST.CDS.2358, ERR2221281.contigs.RAST.CDS.1151, ERR2221281.contigs.RAST.CDS.1222, ERR2221281.contigs.RAST.CDS.1671, ERR2221281.contigs.RAST.CDS.1644, ERR2221281.contigs.RAST.CDS.2904, ERR2221281.contigs.RAST.CDS.294